Selenocysteinyl-tRNA(Sec) biosynthesis in Sulfuracidifex metallicus DSM 6482 = JCM 9184

Class: Aminoacyl-tRNA biosynthesis. Proteins placed by automatic annotation (unreviewed entries).

Sub-pathway: L-seryl-tRNA(Sec) from L-serine and tRNA(Sec)
Step 1 of 1: serine--tRNA ligase (EC 6.1.1.11). Genes: serS (GC250_01395, A0A6A9QK90)
  tRNA(Ser) + L-serine + ATP = L-seryl-tRNA(Ser) + AMP + diphosphate + H(+) [RHEA:12292]
  tRNA(Sec) + L-serine + ATP = L-seryl-tRNA(Sec) + AMP + diphosphate + H(+) [RHEA:42580]
